EMBL GEMs Caballeronia concitans: Anaplerotic Reactions
Organism: Caballeronia concitans
7 reactions and 11 genes.
The model file names no subsystems; reactions are grouped by the subsystem or pathway that their identifiers have in BiGG, VMH, KEGG or MetaCyc, so a group may be only a fragment of its pathway.

reaction | equation | compartment | EC | gene rule | PMID
Isocitrate lyase | Isocitrate -> Glyoxylate + Succinate | cytosol | 4.1.3.1 | WP_040049360.1 | -
Malate synthase | Acetyl-CoA + Glyoxylate + H2O -> Coenzyme A + H+ + L-Malate | cytosol | 2.3.3.9 | WP_040052567.1 or WP_040053599.1 | -
Malic enzyme (NADP) | L-Malate + Nicotinamide adenine dinucleotide phosphate -> CO2 + Nicotinamide adenine dinucleotide phosphate - reduced + Pyruvate | cytosol | 1.1.1.40 | WP_040051289.1 or WP_087128604.1 | -
Inorganic diphosphatase | H2O + Diphosphate -> H+ + 2 Phosphate | cytosol | 3.6.1.1 | WP_040050143.1 or WP_040050184.1 or WP_040051254.1 or WP_087128703.1 | -
Inorganic triphosphatase | H2O + Inorganic triphosphate -> H+ + Phosphate + Diphosphate | cytosol | 3.6.1.25 | WP_040050143.1 or WP_040050184.1 or WP_087128703.1 | -
Phosphoenolpyruvate carboxylase | CO2 + H2O + Phosphoenolpyruvate -> H+ + Oxaloacetate + Phosphate | cytosol | 4.1.1.31 | WP_040051799.1 | -
Phosphoenolpyruvate carboxykinase | ATP + Oxaloacetate -> ADP + CO2 + Phosphoenolpyruvate | cytosol | 4.1.1.49 | WP_040053216.1 | -

Genes: WP_040049360.1, WP_040052567.1, WP_040053599.1, WP_040051289.1, WP_087128604.1, WP_040050143.1, WP_040050184.1, WP_040051254.1, WP_087128703.1, WP_040051799.1, WP_040053216.1